Phosphatidylglycerol biosynthesis in Steinernema glaseri

Class: Phospholipid metabolism. Proteins placed by automatic annotation (unreviewed entries).

Sub-pathway: phosphatidylglycerol from CDP-diacylglycerol
Step 1 of 2: CDP-diacylglycerol--glycerol-3-phosphate 1-phosphatidyltransferase (EC 2.7.8.5). Genes: A0A1I7ZRU2, A0A1I8A132, A0A1I8AVD7
  a CDP-1,2-diacyl-sn-glycerol + sn-glycerol 3-phosphate = a 1,2-diacyl-sn-glycero-3-phospho-(1'-sn-glycero-3'-phosphate) + CMP + H(+) [RHEA:12593]
